MapMan bin: RNA processing > organelle machinery > pre-RNA splicing > mitochondrial RNA splicing > CFM-type splicing factor families > splicing factor (CFM6/7)
Species: Manihot esculenta
Database: MapMan bin assignment (MapMan store resource 540)
Identifier: 16.6.1.2.20.2
Parent bin: RNA processing > organelle machinery > pre-RNA splicing > mitochondrial RNA splicing > CFM-type splicing factor families

Genes assigned to this bin (2):
- LOC110613147 (CRM-domain containing factor CFM9, mitochondrial)
- LOC110605514 (uncharacterized CRM domain-containing protein At3g25440, chloroplastic)
